Starch and sucrose metabolism - Bartonella grahamii
KEGG pathway bgr00500
Organism: Bartonella grahamii (Prokaryotes > Bacteria > Alphaproteobacteria > Bartonella)
Derived from the reference map by orthology, which does not show that the pathway is active here.
Class: Metabolism > Carbohydrate metabolism

Reactions
  D-Glucose 1-phosphate => UDP-glucose. UTP + D-Glucose 1-phosphate <=> Diphosphate + UDP-glucose (R00289, EC 2.7.7.9). Catalysed by UTP--glucose-1-phosphate uridylyltransferase: galU (Bgr_01840).
  D-Glucose 1-phosphate <=> D-Glucose 6-phosphate (R08639, EC 5.4.2.2). Catalysed by phosphoglucomutase: pgm (Bgr_15070).
  D-Glucose 6-phosphate <=> D-Fructose 6-phosphate (R00771, EC 5.3.1.9). Catalysed by glucose-6-phosphate isomerase: gpi (Bgr_01370).
